MapMan bin: RNA processing > mRNA silencing > transacting siRNA pathway > DRB4-DRB7.1 dsRNA-binding regulator complex
Species: Ananas comosus
Database: MapMan bin assignment (PLAZA 5.0)
Identifier: 16.9.1.4
Parent bin: RNA processing > mRNA silencing > transacting siRNA pathway
Child terms with annotated genes: RNA processing > mRNA silencing > transacting siRNA pathway > DRB4-DRB7.1 dsRNA-binding regulator complex > component DRB4 (1); RNA processing > mRNA silencing > transacting siRNA pathway > DRB4-DRB7.1 dsRNA-binding regulator complex > component DRB7 (2)

RNA processing > mRNA silencing > transacting siRNA pathway > DRB4-DRB7.1 dsRNA-binding regulator complex > component DRB4 (1):
Aco002186

RNA processing > mRNA silencing > transacting siRNA pathway > DRB4-DRB7.1 dsRNA-binding regulator complex > component DRB7 (2):
Aco008189, Aco016898
